Organism: Mus musculus

Inferred computationally, by protein orthology, from the curated human pathway; names of forms and residue numbers follow that pathway's proteins.

Steps, following the curated links (steps without a link are placed after those that make their inputs):

1. COX18 inserts nascent MT-CO2 in COX20:TMEM77
Inputs: Mg2+ [mitochondrial matrix] + nascent MT-CO2 (COX2) [mitochondrial matrix] + COX20:TMEM177 [mitochondrial inner membrane]
Outputs: MT-CO2:COX20:TMEM177 [mitochondrial inner membrane]
Enzyme or catalyst: COX18 [mitochondrial inner membrane], membrane insertase activity
Where:
  COX20:TMEM177 = complex of Tmem177, COX20
  MT-CO2:COX20:TMEM177 = complex of MT-CO2:Mg2+, COX20:TMEM177
  MT-CO2:Mg2+ = complex of Mg2+, nascent MT-CO2 (COX2)
PMID: 28330871, 23125284, 29154948, 24403053

2. Metallochaperone inserts 2Cu2+ into MT-CO2
Inputs: 2 COX17:Cu [mitochondrial intermembrane space] + MT-CO2:COX20:TMEM177 [mitochondrial inner membrane]
Outputs: 2 COX17 [mitochondrial intermembrane space] + MT-CO2:Mg2+:CuA [mitochondrial inner membrane] + COX20:TMEM177 [mitochondrial inner membrane]
Enzyme or catalyst: metallochaperone complex [mitochondrial inner membrane], copper chaperone activity (active unit: COX11 dimer)
Where:
  COX17:Cu = complex of Cu+/Cu2+, COX17
  Cu+/Cu2+ = copper cation
  MT-CO2:Mg2+:CuA = complex of Mg2+, CuA, nascent MT-CO2 (COX2)
  CuA = complex of Cu2+, Cu1+
  Cu1+ = copper(1+)
  metallochaperone complex = complex of COX16, COQ10A,B, SCO1, COX11 dimer, COX15, Coa3, SCO2, Coa5, COX19
  COQ10A,B = any of COQ10A, COQ10B
  COX11 dimer = complex of 2 COX11
PMID: 34504870, 35750769, 25926683
Followed by: step 3

3. MT-CO1 and MT-CO2 complexes associate, installing heme moieties
Inputs: COX7B [mitochondrial inner membrane] + COX8A,C [mitochondrial inner membrane] + MT-CO1:Cu2+:Mg2+:PE:CL:MITRAC:TIMM21:COX4:COX5A:COX6C [mitochondrial inner membrane] + COX7C [mitochondrial inner membrane] + MT-CO2:Mg2+:CuA [mitochondrial inner membrane] + 3 heme A [mitochondrial inner membrane]
Outputs: holo-MT-CO1,2 complex [mitochondrial inner membrane] + TIMM21 [mitochondrial intermembrane space]
Enzyme or catalyst: metallochaperone complex [mitochondrial inner membrane], copper chaperone activity (active unit: COX11 dimer)
Where:
  COX8A,C = any of COX8A, COX8C
  MT-CO1:Cu2+:Mg2+:PE:CL:MITRAC:TIMM21:COX4:COX5A:COX6C = complex of MT-CO1:Cu2+:Mg2+:PE:CL, COX6C(1-75), MITRAC, COX5A, TIMM21, COX4I1,2
  MT-CO1:Cu2+:Mg2+:PE:CL = complex of Mg2+, CL, nascent MT-CO1 (COX1), Cu2+, PE
  CL = cardiolipin
  PE = phosphatidylethanolamine zwitterion
  MITRAC = complex of SMIM20, COX14, Cmc1, Coa3, Ghost homologue of COA1, SURF1
  COX4I1,2 = any of COX4I1, COX4I2
  heme A = ferroheme a(2-)
  holo-MT-CO1,2 complex = complex of COX7B, MT-CO2:heme a:CuA:Mg2+, COX6C(1-75), COX8A,C, MITRAC, COX7C, MT-CO1:heme a:heme a3:Cu2+:Mg2+:PE:CL, COX5A, COX4I1,2
  MT-CO2:heme a:CuA:Mg2+ = complex of Mg2+, CuA, nascent MT-CO2 (COX2), heme A
  MT-CO1:heme a:heme a3:Cu2+:Mg2+:PE:CL = complex of Mg2+, CL, heme a3, nascent MT-CO1 (COX1), Cu2+, heme A, PE
  heme a3 = ferriheme a3(1-)
PMID: 34428995, 15764605, 25959673, 33129245, 19625251, 9843204
Followed by: step 4

4. MT-CO3, COX6A,B,7A and NDUFA4 bind to holo-MT-CO1,2 complex
Inputs: NDUFA4:CL + COX6A:PE + holo-MT-CO1,2 complex + MT-CO3:PE:CL + COX7A1,2,2L + COX6B1,2
Outputs: MITRAC + Cytochrome c oxidase
Compartment: mitochondrial inner membrane
Activators (+): Higd2a | Rab5if | HIGD1A
Where:
  NDUFA4:CL = complex of CL, Coxfa4
  COX6A:PE = complex of COX6A1,2, PE
  COX6A1,2 = any of COX6A1, COX6A2
  MT-CO3:PE:CL = complex of CL, PE, MT-CO3 (COX3)
  COX7A1,2,2L = any of COX7A1, COX7A2, Cox7a2l
  COX6B1,2 = any of COX6B1, COX6B2
  Cytochrome c oxidase = complex of COX7B, NDUFA4:CL, COX6C(1-75), COX8A,C, COX6A:PE, COX6B1,2, COX7A1,2,2L, COX catalytic core, COX7C, COX5A, COX5B:Zn2+, COX4I1,2
  COX catalytic core = complex of MT-CO2:heme a:CuA:Mg2+, MT-CO3:PE:CL, MT-CO1:heme a:heme a3:Cu2+:Mg2+:PE:CL
  COX5B:Zn2+ = complex of Zn2+, COX5B
PMID: 33291261, 23746447, 31536960, 32375044, 22342701, 32317297, 28870773
Followed by: step 5

5. Nascent MT-CO1 binds to MITRAC, Mg2+, PE, CL
Inputs: CL [mitochondrial inner membrane] + Mg2+ [mitochondrial matrix] + nascent MT-CO1 (COX1) [mitochondrial inner membrane] + MITRAC [mitochondrial inner membrane] + PE [mitochondrial inner membrane]
Outputs: MT-CO1:Mg2+:PE:CL:MITRAC [mitochondrial inner membrane]
Where:
  MT-CO1:Mg2+:PE:CL:MITRAC = complex of MITRAC, MT-CO1:Mg2+:PE:CL
  MT-CO1:Mg2+:PE:CL = complex of Mg2+, CL, nascent MT-CO1 (COX1), PE
PMID: 26321642, 28082314, 23260140, 9843204
Followed by: step 6

6. TIMM21 carries COX4, COX5A, COX6C to MT-CO1:MITRAC
Inputs: MT-CO1:Mg2+:PE:CL:MITRAC [mitochondrial inner membrane] + TIMM21:COX4:COX5A:COX6C [mitochondrial intermembrane space]
Outputs: MT-CO1:Mg2+:PE:CL:MITRAC:TIMM21:COX4:COX5A:COX6C [mitochondrial inner membrane]
Where:
  TIMM21:COX4:COX5A:COX6C = complex of COX4I1,2, COX5A, COX6C(1-75), TIMM21
  MT-CO1:Mg2+:PE:CL:MITRAC:TIMM21:COX4:COX5A:COX6C = complex of COX6C(1-75), MITRAC, MT-CO1:Mg2+:PE:CL, COX5A, TIMM21, COX4I1,2
PMID: 26321642, 28082314, 23260140
Followed by: step 7

7. Metallochaperone inserts Cu2+ into MT-CO1
Inputs: COX17:Cu [mitochondrial intermembrane space] + MT-CO1:Mg2+:PE:CL:MITRAC:TIMM21:COX4:COX5A:COX6C [mitochondrial inner membrane]
Outputs: COX17 [mitochondrial intermembrane space] + MT-CO1:Cu2+:Mg2+:PE:CL:MITRAC:TIMM21:COX4:COX5A:COX6C [mitochondrial inner membrane]
Enzyme or catalyst: metallochaperone complex [mitochondrial inner membrane], copper chaperone activity (active unit: COX11 dimer)
PMID: 23345593, 34504870, 35750769, 25926683
Followed by: step 3

Genes (42): COX1, COX2, COX3, Cmc1, Coa3, Coa5, Coq10a, Coq10b, Cox11, Cox14, Cox15, Cox16, Cox17, Cox18, Cox19, Cox20, Cox4i1, Cox4i2, Cox5a, Cox5b, Cox6a1, Cox6a2, Cox6b1, Cox6b2, Cox6c, Cox7a1, Cox7a2, Cox7a2l, Cox7b, Cox7c, Cox8a, Cox8c, Coxfa4, Higd1a, Higd2a, Rab5if, Sco1, Sco2, Smim20, Surf1, Timm21, Tmem177

Pathway: Complex IV assembly
Reactome R-MMU-9864848; GO: mitochondrial respiratory chain complex IV assembly (GO:0033617)

Part of: Respiratory electron transport

PMID: 35750769, 33008142, 30030519, 15119951, 37247261, 33129245, 28870773, 21179059